Organism: Cucumis sativus
Source: MapMan bin assignment (MapMan store resource 536)

Genes assigned to this bin (2):
- csav3_1g000850
- csav3_2g033970

MapMan bin: External stimuli response > symbiont > arbuscule branching > transcription factor (RAD1)
Identifier: 26.10.2.3
Parent bin: External stimuli response > symbiont > arbuscule branching
